Organism: Aquihabitans G128, genome GCF_019048865.1 (Actinomycetota); 11 of 12 orthologous groups of one pathway present.

- MetL1, Aspartate kinase (COG0527; EC 2.7.2.4): KSP35_RS16965 (WP_216996991.1, 405 aa)
- Asd, Aspartate-semialdehyde dehydrogenase (COG0136; EC 1.2.1.11): KSP35_RS16975 (WP_216996993.1, 342 aa)
- DapA, 4-hydroxy-tetrahydrodipicolinate synthase (COG0329; EC 4.3.3.7): KSP35_RS06345 (WP_216999990.1, 295 aa), KSP35_RS13385 (WP_216996191.1, 318 aa), KSP35_RS14420 (WP_216996500.1, 319 aa)
- DapB, 4-hydroxy-tetrahydrodipicolinate reductase (COG0289; EC 1.17.1.8): KSP35_RS06455 (WP_217000048.1, 261 aa)
- DapD, Tetrahydrodipicolinate N-succinyltransferase (COG2171; EC 2.3.1.117): KSP35_RS06770 (WP_217000218.1, 343 aa)
- AbgB, N-acetyldiaminopimelate deacetylase (COG1473; EC 3.5.1.47): KSP35_RS03130 (WP_256444563.1, 375 aa), KSP35_RS03755 (WP_216999041.1, 404 aa), KSP35_RS13245 (WP_216996148.1, 401 aa)
- DapF, Diaminopimelate epimerase (COG0253; EC 5.1.1.7): KSP35_RS06780 (WP_217000223.1, 303 aa)
- LysA, Diaminopimelate decarboxylase (COG0019; EC 4.1.1.20): KSP35_RS24295 (WP_254127107.1, 221 aa)
- ARO8, 2-aminoadipate aminotransferase (COG1167; EC 2.6.1.39): KSP35_RS03345 (WP_216998925.1, 391 aa), KSP35_RS14920 (WP_216996620.1, 518 aa), KSP35_RS18160 (WP_216997196.1, 493 aa), KSP35_RS23340 (WP_216998157.1, 451 aa)
- Lys2b, 2-aminoadipate reductase (COG3320; EC 1.2.1.31): KSP35_RS02570 (WP_216998680.1, 782 aa)
- Saccharopine reductase, EC 1.5.1.10 (COG1748): KSP35_RS00285 (WP_216998262.1, 407 aa), KSP35_RS15700 (WP_216996764.1, 325 aa), KSP35_RS22300 (WP_216997958.1, 362 aa)
Not found in this genome: LysX (COG0189)

Pathway or system: Lysine biosynthesis.
